# Solute transport > carrier-mediated transport > APC superfamily > NCS-2 family

Organism: Petunia axillaris
Source: MapMan bin assignment (PLAZA 5.0)

Solute transport > carrier-mediated transport > APC superfamily > NCS-2 family > purine transporter (AZG) (3):
Peaxi162Scf00089g00072, Peaxi162Scf00284g00082, Peaxi162Scf00739g00001

Solute transport > carrier-mediated transport > APC superfamily > NCS-2 family > solute transporter (NAT) (14):
Peaxi162Scf00002g05210 Peaxi162Scf00003g02840 Peaxi162Scf00016g03016 Peaxi162Scf00017g02339 Peaxi162Scf00081g02413 Peaxi162Scf00147g01410 Peaxi162Scf00147g01415 Peaxi162Scf00302g00313 Peaxi162Scf00421g00516 Peaxi162Scf00474g00730 Peaxi162Scf00496g00062 Peaxi162Scf00689g00336 Peaxi162Scf00921g00239 Peaxi162Scf01092g00126

Identifier: 24.2.3.3
Parent bin: Solute transport > carrier-mediated transport > APC superfamily
Child terms with annotated genes: Solute transport > carrier-mediated transport > APC superfamily > NCS-2 family > purine transporter (AZG) (3); Solute transport > carrier-mediated transport > APC superfamily > NCS-2 family > solute transporter (NAT) (14)
